# Sulfur metabolism - Desulfofustis limnaeus
KEGG pathway dlm00920
Organism: Desulfofustis limnaeus (Prokaryotes > Bacteria > Thermodesulfobacteriota > Desulfofustis)
The steps and any description are KEGG's general ones. This genome's genes are matched to them by orthology.
Class: Metabolism > Energy metabolism

Sulfur is an essential element for life and the metabolism of organic sulfur compounds plays an important role in the global sulfur cycle. Sulfur occurs in various oxidation states ranging from +6 in sulfate to -2 in sulfide (H2S). Sulfate reduction can occur in both an energy consuming assimilatory pathway and an energy producing dissimilatory pathway. The assimilatory pathway, which is found in a wide range of organisms, produces reduced sulfur compounds for the biosynthesis of S-containing amino acids and does not lead to direct excretion of sulfide. In the dissimilatory pathway, which is restricted to obligatory anaerobic bacterial and archaeal lineages, sulfate (or sulfur) is the terminal electron acceptor of the respiratory chain producing large quantities of inorganic sulfide. Both pathways start from the activation of sulfate by reaction with ATP to form adenylyl sulfate (APS). In the assimilatory pathway APS is converted to 3'-phosphoadenylyl sulfate (PAPS) and then reduced to sulfite, and sulfite is further reduced to sulfide by the assimilatory sulfite reductase. In the dissimilatory pathway APS is directly reduced to sulfite, and sulfite is further reduced to sulfide by the dissimilatory sulfite reductase. The capacity for oxidation of sulfur is quite widespread among bacteria and archaea, comprising phototrophs and chemolithoautotrophs. The SOX (sulfur-oxidation) system is a well-known sulfur oxidation pathway and is found in both photosynthetic and non-photosynthetic sulfur-oxidizing bacteria. Green sulfur bacteria and purple sulfur bacteria carry out anoxygenic photosynthesis with reduced sulfur compounds such as sulfide and elemental sulfur, as well as thiosulfate (in some species with the SOX system), as the electron donor for photoautotrophic growth. In some chemolithoautotrophic sulfur oxidizers (such as Thiobacillus denitrificans), it has been suggested that dissimilatory sulfur reduction enzymes operate in the reverse direction, forming a sulfur oxidation pathway from sulfite to APS and then to sulfate.

## Dissimilatory sulfate reduction, sulfate => H2S (module M00596, complete in this genome)
1) Sulfate <=> Adenylyl sulfate. ATP + Sulfate <=> Diphosphate + Adenylyl sulfate (R00529, EC 2.7.7.4). Catalysed by sulfate adenylyltransferase: sopT (DPPLL_11160), sat (DPPLL_12770).
2) Adenylyl sulfate <=> Sulfite. AMP + Sulfite + FAD <=> Adenylyl sulfate + FADH2 (R08553, EC 1.8.99.2). Catalysed by adenylylsulfate reductase, subunit A: aprA (DPPLL_04780); adenylylsulfate reductase, subunit B: aprB (DPPLL_04770).
3) Sulfite <=> Protein-trisulfide. Protein-trisulfide + NAD+ + 3 H2O <=> Protein dithiol + Sulfite + NADH + H+ (R00861, EC 1.8.1.22). Catalysed by dissimilatory sulfite reductase alpha subunit: DPPLL_01100; dissimilatory sulfite reductase beta subunit: DPPLL_01110.
4) Protein-trisulfide <=> Hydrogen sulfide. Hydrogen sulfide + Protein dithiol + 2 p-Benzoquinone <=> Protein-trisulfide + 2 Hydroquinone (R13227, EC 1.8.5.10). Catalysed by [DsrC]-trisulfide reductase subunit M: DPPLL_23980; [DsrC]-trisulfide reductase subunit K: DPPLL_23970; [DsrC]-trisulfide reductase subunit J: DPPLL_23960; [DsrC]-trisulfide reductase subunit O: DPPLL_23950; [DsrC]-trisulfide reductase subunit P: DPPLL_23940.

## Cysteine biosynthesis, serine => cysteine (module M00021, complete in this genome)
1) L-Serine => O-Acetyl-L-serine. L-Serine + Acetyl-CoA <=> O-Acetyl-L-serine + CoA (R00586, EC 2.3.1.30). Catalysed by serine O-acetyltransferase: DPPLL_09140, DPPLL_19750.
2) O-Acetyl-L-serine + Hydrogen sulfide => L-Cysteine. O-Acetyl-L-serine + Hydrogen sulfide <=> L-Cysteine + Acetate (R00897, EC 2.5.1.47). Catalysed by cysteine synthase: DPPLL_09130.

## Further reactions
- 3'-Phosphoadenylyl sulfate => Adenylyl sulfate. 3'-Phosphoadenylyl sulfate + H2O <=> Adenylyl sulfate + Orthophosphate (R00508, EC 3.1.3.7). Catalysed by bifunctional oligoribonuclease and PAP phosphatase NrnA: DPPLL_21530.
- O-Succinyl-L-homoserine + Hydrogen sulfide => Succinate + L-Homocysteine. O-Succinyl-L-homoserine + Hydrogen sulfide <=> L-Homocysteine + Succinate (R01288, EC 2.5.1.48). Catalysed by cystathionine gamma-synthase: DPPLL_08540.
- Tetrathionate => Thiosulfate. Tetrathionate + 2 e- <=> 2 Thiosulfate (R10150). Catalysed by tetrathionate reductase subunit B: ttrB (DPPLL_06110).
- L-Homoserine => O-Succinyl-L-homoserine. Succinyl-CoA + L-Homoserine <=> CoA + O-Succinyl-L-homoserine (R01777, EC 2.3.1.46). Catalysed by homoserine O-acetyltransferase/O-succinyltransferase: metX (DPPLL_09160).
- Trithionate + HO- + NAD+ + 2 H2O <=> 3 HSO3- + NADH + H+ (R00295, EC 1.8.1.22). Catalysed by dissimilatory sulfite reductase alpha subunit: DPPLL_01100; dissimilatory sulfite reductase beta subunit: DPPLL_01110.

## Other genes on the map
- DPPLL_29920: nitrate ABC transporter ATP-binding protein [K15555; EC 7.6.2.14]

## Modules complete in this genome
- Cysteine biosynthesis, serine => cysteine (M00021)
- Dissimilatory sulfate reduction, sulfate => H2S (M00596)
